Peptidyl-diphthamide biosynthesis in Halovenus aranensis

Class: Protein modification. Proteins placed by automatic annotation (unreviewed entries).

Member: diphthine synthase (EC 2.1.1.98). Genes: dphB (SAMN05216226_11288, A0A1G8XUN0)
  2-[(3S)-amino-3-carboxypropyl]-L-histidyl-[translation elongation factor 2] + 3 S-adenosyl-L-methionine = diphthine-[translation elongation factor 2] + 3 S-adenosyl-L-homocysteine + 3 H(+) [RHEA:36415]
Member: 2-(3-amino-3-carboxypropyl)histidine synthase (EC 2.5.1.108). Genes: SAMN05216226_1173 (A0A1G8YYI8)
  L-histidyl-[translation elongation factor 2] + S-adenosyl-L-methionine = 2-[(3S)-amino-3-carboxypropyl]-L-histidyl-[translation elongation factor 2] + S-methyl-5'-thioadenosine + H(+) [RHEA:36783]
